A KEGG organism pathway
Organism: Mannheimia glucosida (Prokaryotes > Bacteria > other Gammaproteobacteria > Mannheimia)
Projected from a reference pathway through KEGG orthologs, so not all of it need apply to this organism.
Only part of this genome's gene assignments is listed here.

## Reaction sequence 1 (genes listed for only part of it)
1. L-Aspartate => 4-Phospho-L-aspartate. ATP + L-Aspartate <=> ADP + 4-Phospho-L-aspartate (R00480, EC 2.7.2.4). Catalysed by aspartate kinase: lysC (ACJ7Z2_08390); bifunctional aspartokinase / homoserine dehydrogenase 1: thrA (ACJ7Z2_10515).
2. 4-Phospho-L-aspartate => L-Aspartate 4-semialdehyde. L-Aspartate 4-semialdehyde + Orthophosphate + NADP+ <=> 4-Phospho-L-aspartate + NADPH + H+ (R02291, EC 1.2.1.11). Catalysed by aspartate-semialdehyde dehydrogenase: asd (ACJ7Z2_06915).
3. L-Aspartate 4-semialdehyde <=> L-Homoserine. L-Homoserine + NAD+ <=> L-Aspartate 4-semialdehyde + NADH + H+ (R01773, EC 1.1.1.3). Catalysed by bifunctional aspartokinase / homoserine dehydrogenase 1: thrA. Alternatively: L-Homoserine + NADP+ <=> L-Aspartate 4-semialdehyde + NADPH + H+ (R01775, EC 1.1.1.3). Catalysed by bifunctional aspartokinase / homoserine dehydrogenase 1: thrA.
4. L-Homoserine => O-Phospho-L-homoserine. ATP + L-Homoserine <=> ADP + O-Phospho-L-homoserine (R01771, EC 2.7.1.39). Catalysed by homoserine kinase: thrB (ACJ7Z2_10520).
5. O-Phospho-L-homoserine => L-Threonine. Reaction R01466.

## Reaction sequence 2 (genes listed for only part of it)
1. 3-Phospho-D-glycerate <=> 3-Phosphonooxypyruvate. Reaction R01513.
2. 3-Phosphonooxypyruvate <=> O-Phospho-L-serine. O-Phospho-L-serine + 2-Oxoglutarate <=> 3-Phosphonooxypyruvate + L-Glutamate (R04173, EC 2.6.1.52). Catalysed by phosphoserine aminotransferase: serC (ACJ7Z2_07600).
3. O-Phospho-L-serine => L-Serine. O-Phospho-L-serine + H2O <=> L-Serine + Orthophosphate (R00582, EC 3.1.3.3). Catalysed by phosphoserine phosphatase: serB (ACJ7Z2_11335).

## Further reactions
- L-Serine => Pyruvate. L-Serine <=> Pyruvate + Ammonia (R00220, EC 4.3.1.19). Catalysed by threonine dehydratase: ilvA (ACJ7Z2_04355).
- Dihydrolipoylprotein => Lipoylprotein. Dihydrolipoylprotein + NAD+ <=> Lipoylprotein + NADH + H+ (R03815, EC 1.8.1.4). Catalysed by dihydrolipoyl dehydrogenase: lpdA (ACJ7Z2_07535).
- L-Threonine => 2-Oxobutanoate. L-Threonine <=> 2-Oxobutanoate + Ammonia (R00996, EC 4.3.1.19). Catalysed by threonine dehydratase: ilvA.
- 2-Phospho-D-glycerate <=> 3-Phospho-D-glycerate (R01518, EC 5.4.2.11). Catalysed by 2,3-bisphosphoglycerate-dependent phosphoglycerate mutase: ACJ7Z2_09055.

Name of this pathway: Glycine, serine and threonine metabolism - Mannheimia glucosida
KEGG pathway mglu00260
Class: Metabolism > Amino acid metabolism
